MapMan bin: Lipid metabolism > fatty acid metabolism > fatty acid desaturation > front-end desaturation
Species: Marchantia polymorpha
Database: MapMan bin assignment (MapMan store resource 538)
Identifier: 5.1.7.4
Parent bin: Lipid metabolism > fatty acid metabolism > fatty acid desaturation
Child terms with annotated genes: Lipid metabolism > fatty acid metabolism > fatty acid desaturation > front-end desaturation > clade-II delta-6 fatty acid desaturase (1); Lipid metabolism > fatty acid metabolism > fatty acid desaturation > front-end desaturation > clade-III delta-5 fatty acid desaturase (1)

Lipid metabolism > fatty acid metabolism > fatty acid desaturation > front-end desaturation > clade-II delta-6 fatty acid desaturase (1):
- mapoly0184s0017

Lipid metabolism > fatty acid metabolism > fatty acid desaturation > front-end desaturation > clade-III delta-5 fatty acid desaturase (1):
mapoly0050s0117
